Organism: Macaca nemestrina. Proteins placed by automatic annotation (unreviewed entries).

Sub-pathway: xanthine from guanine
Step 1 of 1: guanine deaminase (EC 3.5.4.3). Genes: ENSMNEG00000033666.1 (A0A2K6C7R6)
  guanine + H2O + H(+) = xanthine + NH4(+) [RHEA:14665]

Pathway: guanine degradation (purine metabolism) in Macaca nemestrina.
